L-leucine biosynthesis in Qiania dongpingensis

Class: Amino-acid biosynthesis. Proteins placed by automatic annotation (unreviewed entries).

Sub-pathway: L-leucine from 3-methyl-2-oxobutanoate
Step 1 of 4: 2-isopropylmalate synthase (EC 2.3.3.13). Genes: leuA (H9Q78_07185, A0A7G9G7V1)
  3-methyl-2-oxobutanoate + acetyl-CoA + H2O = (2S)-2-isopropylmalate + CoA + H(+) [RHEA:21524]
Step 2 of 4: 3-isopropylmalate dehydratase (EC 4.2.1.33). Genes: leuD (H9Q78_03915, A0A7G9G665), leuC (H9Q78_03920, A0A7G9G666)
  (2R,3S)-3-isopropylmalate = (2S)-2-isopropylmalate [RHEA:32287]
Step 3 of 4: 3-isopropylmalate dehydrogenase (EC 1.1.1.85). Genes: leuB (H9Q78_07320, A0A7G9G0H4)
  (2R,3S)-3-isopropylmalate + NAD(+) = 4-methyl-2-oxopentanoate + CO2 + NADH [RHEA:32271]
Step 4 of 4: branched-chain-amino-acid transaminase (EC 2.6.1.42). Genes: H9Q78_03975 (A0A7G9G676)
  L-isoleucine + 2-oxoglutarate = (S)-3-methyl-2-oxopentanoate + L-glutamate [RHEA:24801]
  L-leucine + 2-oxoglutarate = 4-methyl-2-oxopentanoate + L-glutamate [RHEA:18321]
  L-valine + 2-oxoglutarate = 3-methyl-2-oxobutanoate + L-glutamate [RHEA:24813]
